One subsystem of EMBL GEMs Micrococcus terreus CGMCC 1 7054, a genome-scale metabolic model of Micrococcus terreus CGMCC 1 7054: 72 reactions and 39 genes.
The model file names no subsystems; reactions are grouped by the subsystem or pathway that their identifiers have in BiGG, VMH, KEGG or MetaCyc, so a group may be only a fragment of its pathway.

1. Adenosine deaminase, EC 3.5.4.4
   Adenosine + H+ + H2O => Inosine + Ammonium  (cytosol)
   Genes: WP_091697489.1

2. Purine-nucleoside phosphorylase (Inosine), EC 2.4.2.15
   Inosine + Phosphate <=> Hypoxanthine + Alpha-D-Ribose 1-phosphate  (cytosol)
   Genes: WP_091697989.1

3. Hypoxanthine phosphoribosyltransferase (Hypoxanthine), EC 2.4.2.8
   Hypoxanthine + 5-Phospho-alpha-D-ribose 1-diphosphate => IMP + Diphosphate  (cytosol)
   Genes: WP_091698781.1

4. Purine-nucleoside phosphorylase (Deoxyinosine), EC 2.4.2.4
   Deoxyinosine + Phosphate <=> 2-Deoxy-D-ribose 1-phosphate + Hypoxanthine  (cytosol)
   Genes: WP_091697989.1

5. Deoxyuridine phosphorylase, EC 2.4.2.4
   Deoxyuridine + Phosphate <=> 2-Deoxy-D-ribose 1-phosphate + Uracil  (cytosol)

6. Purine-nucleoside phosphorylase (Deoxyadenosine), EC 2.4.2.1
   Deoxyadenosine + Phosphate <=> 2-Deoxy-D-ribose 1-phosphate + Adenine  (cytosol)
   Genes: WP_091697989.1

7. Purine-nucleoside phosphorylase (Deoxyguanosine), EC 2.4.2.4
   Deoxyguanosine + Phosphate <=> 2-Deoxy-D-ribose 1-phosphate + Guanine  (cytosol)
   Genes: WP_091697989.1

8. Thymidine phosphorylase, EC 2.4.2.4
   Phosphate + Thymidine <=> 2-Deoxy-D-ribose 1-phosphate + Thymine  (cytosol)
   Genes: WP_091697172.1

9. Guanine deaminase, EC 3.5.4.3
   Guanine + H+ + H2O => Ammonium + Xanthine  (cytosol)
   Genes: WP_091699005.1

10. Purine-nucleoside phosphorylase (Xanthosine), EC 2.4.2.1
   Phosphate + Xanthosine <=> Alpha-D-Ribose 1-phosphate + Xanthine  (cytosol)
   Genes: WP_091697989.1

11. Purine-nucleoside phosphorylase (Adenosine), EC 2.4.2.1
   Adenosine + Phosphate <=> Adenine + Alpha-D-Ribose 1-phosphate  (cytosol)
   Genes: WP_091697989.1

12. Purine-nucleoside phosphorylase (Guanosine), EC 2.4.2.15
   Guanosine + Phosphate <=> Guanine + Alpha-D-Ribose 1-phosphate  (cytosol)
   Genes: WP_091697989.1

13. Uracil phosphoribosyltransferase, EC 2.4.2.9
   5-Phospho-alpha-D-ribose 1-diphosphate + Uracil => Diphosphate + UMP  (cytosol)
   Genes: WP_091696236.1 or WP_091699171.1

14. UMP kinase, EC 2.7.4.4
   ATP + UMP <=> ADP + UDP  (cytosol)
   Genes: WP_091695432.1 or WP_091696577.1 or WP_091698752.1

15. Adenylate kinase, EC 2.7.4.3
   AMP + ATP <=> 2 ADP  (cytosol)
   Genes: WP_091692893.1

16. Adentylate kinase (GTP), EC 2.7.4.4
   AMP + GTP <=> ADP + GDP  (cytosol)
   Genes: WP_091692893.1

17. Ap4A synthetase, EC 2.7.7
   2 ATP + H+ => P1,P4-Bis(5'-adenosyl) tetraphosphate + Diphosphate  (cytosol)
   Genes: WP_091698746.1

18. Ap4A hydrolase, EC 3.6.1.41
   P1,P4-Bis(5'-adenosyl) tetraphosphate + H2O => 2 ADP + 2 H+  (cytosol)
   Genes: WP_091695199.1

19. ATP amine hydrolysis (spontaneous), EC 3.5.4.18
   ATP + H+ + H2O => ITP + Ammonium  (cytosol)
   Genes: none (spontaneous)

20. Adentylate kinase (ITP)
   AMP + ITP <=> ADP + IDP  (cytosol)
   Genes: WP_091692893.1

21. Nucleoside-triphosphatase (ITP), EC 3.6.1.5
   H2O + ITP => H+ + IDP + Phosphate  (cytosol)
   Genes: WP_091694781.1

22. Nucleoside triphosphate pyrophosphorylase (itp), EC 3.6.1.8
   H2O + ITP => H+ + IMP + Diphosphate  (cytosol)
   Genes: WP_091694587.1

23. Cytosine deaminase, EC 3.5.4.1
   Cytosine + H+ + H2O => Ammonium + Uracil  (cytosol)
   Genes: WP_091699168.1 or WP_091699286.1

24. Cytidine deaminase, EC 3.5.4.5
   Cytidine + H+ + H2O => Ammonium + Uridine  (cytosol)
   Genes: WP_091697491.1

25. Uridine kinase  ATPUridine, EC 2.7.1.48
   ATP + Uridine => ADP + H+ + UMP  (cytosol)
   Genes: WP_091694112.1

26. Uridine kinase (GTP:Uridine), EC 2.7.1.48
   GTP + Uridine => GDP + H+ + UMP  (cytosol)
   Genes: WP_091694112.1

27. Cytidine kinase (GTP), EC 2.7.1.48
   Cytidine + GTP => CMP + GDP + H+  (cytosol)
   Genes: WP_091694112.1

28. Cytidylate kinase (CMP), EC 2.7.4.25
   ATP + CMP <=> ADP + CDP  (cytosol)
   Genes: WP_091696577.1 or WP_091698752.1

29. Nucleoside-diphosphate kinase (ATP:CDP), EC 2.7.4.6
   ATP + CDP <=> ADP + CTP  (cytosol)
   Genes: WP_091694191.1

30. Nucleoside-triphosphatase (CTP), EC 3.6.1.5
   CTP + H2O => CDP + H+ + Phosphate  (cytosol)
   Genes: WP_091694781.1

31. Ribonucleoside-diphosphate reductase (CDP), EC 1.17.4.1
   CDP + Reduced thioredoxin => DCDP + H2O + Oxidized thioredoxin  (cytosol)
   Genes: WP_091692737.1 or WP_091699053.1 or (WP_091694124.1 and WP_091694127.1)

32. Cytidylate kinase (dCMP), EC 2.7.4.25
   ATP + DCMP <=> ADP + DCDP  (cytosol)
   Genes: WP_091696577.1

33. Nucleoside-diphosphate kinase (ATP:dCDP), EC 2.7.4.6
   ATP + DCDP <=> ADP + DCTP  (cytosol)
   Genes: WP_091694191.1

34. DCTP deaminase, EC 3.5.4.13
   DCTP + H+ + H2O => DUTP + Ammonium  (cytosol)
   Genes: WP_091695810.1

35. DUTP diphosphatase, EC 3.6.1.23
   DUTP + H2O => DUMP + H+ + Diphosphate  (cytosol)
   Genes: WP_091696336.1 or WP_091697167.1

36. Thymidylate synthase, EC 2.1.1.45
   DUMP + 5,10-Methylenetetrahydrofolate => 7,8-Dihydrofolate + DTMP  (cytosol)
   Genes: WP_091693769.1

37. DTMP kinase, EC 2.7.4.9
   ATP + DTMP <=> ADP + DTDP  (cytosol)
   Genes: WP_091699600.1

38. Nucleoside-diphosphate kinase (ATP:dTDP), EC 2.7.4.6
   ATP + DTDP <=> ADP + DTTP  (cytosol)
   Genes: WP_091694191.1

39. Nucleoside triphosphate pyrophosphorylase (dttp), EC 3.6.1.19
   DTTP + H2O => DTMP + H+ + Diphosphate  (cytosol)
   Genes: WP_091697167.1

40. Uridylate kinase (dUMP), EC 2.7.4.9
   ATP + DUMP <=> ADP + DUDP  (cytosol)
   Genes: WP_091696577.1

41. Nucleoside-diphosphate kinase (ATP:dUDP), EC 2.7.4.6
   ATP + DUDP <=> ADP + DUTP  (cytosol)
   Genes: WP_091694191.1

42. Nucleoside triphosphate pyrophosphorylase (dctp), EC 3.6.1.65
   DCTP + H2O => DCMP + H+ + Diphosphate  (cytosol)
   Genes: WP_091693650.1 or WP_091697167.1

43. Nucleoside triphosphate pyrophosphorylase (ctp), EC 3.6.1.8
   CTP + H2O => CMP + H+ + Diphosphate  (cytosol)
   Genes: WP_091693650.1 or WP_091697167.1

44. Deoxyuridine kinase (ATP:Deoxyuridine), EC 2.7.1.21
   ATP + Deoxyuridine => ADP + DUMP + H+  (cytosol)
   Genes: WP_091693228.1 or WP_091699338.1

45. GTP diphosphohydrolase, EC 3.6.1.5
   GTP + 2 H2O => GMP + 2 H+ + 2 Phosphate  (cytosol)
   Genes: WP_091696283.1

46. Guanylate kinase (GMP:ATP), EC 2.7.4.8
   ATP + GMP <=> ADP + GDP  (cytosol)
   Genes: WP_091694203.1 or WP_091696667.1

47. GTP amine hydrolysis (spontaneous)
   GTP + H+ + H2O => Ammonium + XTP  (cytosol)
   Genes: none (spontaneous)

48. Nucleoside triphosphate pyrophosphorylase (xtp), EC 3.6.1.66
   H2O + XTP => H+ + Diphosphate + Xanthosine 5'-phosphate  (cytosol)
   Genes: WP_091694587.1

49. Nucleoside-diphosphate kinase (ATP:GDP), EC 2.7.4.6
   ATP + GDP <=> ADP + GTP  (cytosol)
   Genes: WP_091694191.1

50. Nucleoside-diphosphate kinase (ATP:UDP), EC 2.7.4.6
   ATP + UDP <=> ADP + UTP  (cytosol)
   Genes: WP_091694191.1

51. Nucleoside triphosphate pyrophosphorylase (utp), EC 3.6.1.8
   H2O + UTP => H+ + Diphosphate + UMP  (cytosol)
   Genes: WP_091697167.1

52. Nicotinate-nucleotide adenylyltransferase, EC 2.7.7.18
   ATP + H+ + Nicotinate D-ribonucleotide <=> Deamino-NAD+ + Diphosphate  (cytosol)
   Genes: WP_091695207.1

53. 5'-nucleotidase (UMP), EC 3.1.3.5
   H2O + UMP => Phosphate + Uridine  (periplasm)
   Genes: WP_091699205.1

54. Nucleoside-triphosphatase (GTP), EC 3.6.5.6
   GTP + H2O => GDP + H+ + Phosphate  (cytosol)
   Genes: WP_091694781.1

55. Nucleoside triphosphate pyrophosphorylase (gtp), EC 3.6.1.8
   GTP + H2O => GMP + H+ + Diphosphate  (cytosol)
   Genes: WP_091697167.1

56. Nucleoside triphosphate pyrophosphorylase (atp), EC 3.6.1.8
   ATP + H2O => AMP + H+ + Diphosphate  (cytosol)
   Genes: WP_091697167.1

57. Nucleoside triphosphate tripolyhydrolase
   GTP + H2O => Guanosine + Inorganic triphosphate  (cytosol)
   Genes: WP_091699402.1

58. Ribonucleoside-diphosphate reductase (ADP), EC 1.17.4.1
   ADP + Reduced thioredoxin => DADP + H2O + Oxidized thioredoxin  (cytosol)
   Genes: WP_091692737.1 or WP_091699053.1

59. Deoxyadenylate kinase, EC 2.7.4.3
   ATP + DAMP <=> ADP + DADP  (cytosol)
   Genes: WP_091692893.1 or WP_091699045.1

60. Nucleoside-diphosphate kinase (ATP:dADP), EC 2.7.4.6
   ATP + DADP <=> ADP + DATP  (cytosol)
   Genes: WP_091694191.1

61. DATP amine hydrolysis (spontaneous)
   DATP + H+ + H2O => DITP + Ammonium  (cytosol)
   Genes: none (spontaneous)

62. Nucleoside triphosphate pyrophosphorylase (ditp), EC 3.6.1.66
   DITP + H2O => DIMP + H+ + Diphosphate  (cytosol)
   Genes: WP_091694587.1

63. 5'-nucleotidase (dIMP)
   DIMP + H2O => Deoxyinosine + Phosphate  (cytosol)

64. Nucleoside triphosphate pyrophosphorylase (datp), EC 3.6.1.19
   DATP + H2O => DAMP + H+ + Diphosphate  (cytosol)
   Genes: WP_091697167.1

65. Ribonucleoside-diphosphate reductase (GDP), EC 1.17.4.1
   GDP + Reduced thioredoxin => DGDP + H2O + Oxidized thioredoxin  (cytosol)
   Genes: WP_091692737.1 or WP_091699053.1 or (WP_091694124.1 and WP_091694127.1)

66. Deoxyguanylate kinase (dGMP:ATP), EC 2.7.4.8
   ATP + DGMP <=> ADP + DGDP  (cytosol)
   Genes: WP_091694203.1 or WP_091696667.1

67. Nucleoside-diphosphate kinase (ATP:dGDP), EC 2.7.4.6
   ATP + DGDP <=> ADP + DGTP  (cytosol)
   Genes: WP_091694191.1

68. Nucleoside triphosphate pyrophosphorylase (dgtp), EC 3.6.1.19
   DGTP + H2O => DGMP + H+ + Diphosphate  (cytosol)
   Genes: WP_091697167.1

69. Nucleoside triphosphate tripolyhydrolase, EC 3.1.5.1
   DGTP + H2O => Deoxyguanosine + Inorganic triphosphate  (cytosol)
   Genes: WP_091699402.1

70. Ribonucleoside-diphosphate reductase (UDP), EC 1.17.4.1
   Reduced thioredoxin + UDP => DUDP + H2O + Oxidized thioredoxin  (cytosol)
   Genes: WP_091692737.1 or WP_091699053.1

71. Ribonucleoside-triphosphate reductase (ATP) (flavodoxin)
   ATP + Flavodoxin (reduced) - obsolete => DATP + H2O + Flavodoxin (oxidized) - obsolete  (cytosol)

72. Thymidine kinase (ATP:thymidine), EC 2.7.1.21
   ATP + Thymidine => ADP + DTMP + H+  (cytosol)
   Genes: WP_091693228.1 or WP_091699338.1

Genes: WP_091697489.1, WP_091692893.1, WP_091695199.1, WP_091698746.1, WP_091699168.1, WP_091699286.1, WP_091697491.1, WP_091694112.1, WP_091696577.1, WP_091698752.1, WP_091699045.1, WP_091695810.1, WP_091694203.1, WP_091696667.1, WP_091699600.1, WP_091693228.1, WP_091699338.1, WP_091696336.1, WP_091697167.1, WP_091696283.1, WP_091699005.1, WP_091698781.1, WP_091694191.1, WP_091695207.1, WP_091699205.1, WP_091694781.1, WP_091694587.1, WP_091693650.1, WP_091699402.1, WP_091697989.1, WP_091692737.1, WP_091699053.1, WP_091694124.1, WP_091694127.1, WP_091697172.1, WP_091693769.1, WP_091695432.1, WP_091696236.1, WP_091699171.1

Subsystem: Nucleotide Salvage Pathway